Clusters of the STRING functional association network
Organism: Eucalyptus grandis

Mixed, incl. Dienelactone hydrolase, and Cytochrome b561/Cytochrome b reductase 1-like: EUGRSUZ_L01916, EUGRSUZ_L01445, EUGRSUZ_K00158, EUGRSUZ_K02425, EUGRSUZ_K02164, EUGRSUZ_K03402, EUGRSUZ_J01366, EUGRSUZ_J01463, EUGRSUZ_I02130, EUGRSUZ_H00059, EUGRSUZ_H00800, EUGRSUZ_H00679, EUGRSUZ_H01399, EUGRSUZ_H03073, EUGRSUZ_H03606, EUGRSUZ_H03607, EUGRSUZ_H03610, EUGRSUZ_H03605, EUGRSUZ_H03609, EUGRSUZ_H03613, EUGRSUZ_H03608, EUGRSUZ_G02359, EUGRSUZ_F03922, EUGRSUZ_E03370, EUGRSUZ_D02626, A0A059CN50, A0A059CNK7, EUGRSUZ_B01154, EUGRSUZ_B01155, EUGRSUZ_B01152, EUGRSUZ_B01156, EUGRSUZ_B01151, EUGRSUZ_B02661, EUGRSUZ_B03141, EUGRSUZ_B03913, EUGRSUZ_B03914, EUGRSUZ_A00526, EUGRSUZ_A01428, EUGRSUZ_A02792
Dienelactone hydrolase, and Cytochrome b5, heme-binding site: EUGRSUZ_L01916, EUGRSUZ_K02425, EUGRSUZ_K02164, EUGRSUZ_K03402, EUGRSUZ_H00059, EUGRSUZ_H00800, EUGRSUZ_H01399, EUGRSUZ_H03606, EUGRSUZ_H03607, EUGRSUZ_H03610, EUGRSUZ_H03605, EUGRSUZ_H03609, EUGRSUZ_H03613, EUGRSUZ_H03608, A0A059CN50, A0A059CNK7, EUGRSUZ_B01154, EUGRSUZ_B01155, EUGRSUZ_B01152, EUGRSUZ_B01156, EUGRSUZ_B01151, EUGRSUZ_B03141, EUGRSUZ_B03913, EUGRSUZ_B03914, EUGRSUZ_A00526, EUGRSUZ_A01428, EUGRSUZ_A02792
Dienelactone hydrolase, and Alkane biosynthetic process: EUGRSUZ_K02425, EUGRSUZ_K02164, EUGRSUZ_H00059, EUGRSUZ_H00800, EUGRSUZ_H01399, EUGRSUZ_H03606, EUGRSUZ_H03607, EUGRSUZ_H03610, EUGRSUZ_H03605, EUGRSUZ_H03609, EUGRSUZ_H03608, EUGRSUZ_B01154, EUGRSUZ_B01155, EUGRSUZ_B01152, EUGRSUZ_B01156, EUGRSUZ_B01151, EUGRSUZ_B03913, EUGRSUZ_B03914
Dienelactone hydrolase, and Alkane biosynthetic process: EUGRSUZ_K02425, EUGRSUZ_K02164, EUGRSUZ_H00059, EUGRSUZ_H00800, EUGRSUZ_H01399, EUGRSUZ_H03606, EUGRSUZ_H03607, EUGRSUZ_H03610, EUGRSUZ_B01154, EUGRSUZ_B01155, EUGRSUZ_B01152, EUGRSUZ_B01151, EUGRSUZ_B03913
Alkane biosynthetic process, and Dienelactone hydrolase: EUGRSUZ_K02164, EUGRSUZ_H00059, EUGRSUZ_H00800, EUGRSUZ_H03607, EUGRSUZ_B01154, EUGRSUZ_B01155, EUGRSUZ_B01152
Cytochrome b5, heme-binding site, and cytochrome-b5 reductase activity, acting on NAD(P)H: A0A059CN50, A0A059CNK7, EUGRSUZ_B03141, EUGRSUZ_A01428, EUGRSUZ_A02792
Mixed, incl. Transmembrane ascorbate ferrireductase activity, and SCAMP family: EUGRSUZ_L01445, EUGRSUZ_K00158, EUGRSUZ_J01366, EUGRSUZ_J01463, EUGRSUZ_I02130, EUGRSUZ_H00679, EUGRSUZ_H03073, EUGRSUZ_G02359, EUGRSUZ_F03922, EUGRSUZ_E03370, EUGRSUZ_D02626, EUGRSUZ_B02661
SCAMP family, and Transmembrane ascorbate ferrireductase activity: EUGRSUZ_K00158, EUGRSUZ_J01463, EUGRSUZ_I02130, EUGRSUZ_H03073, EUGRSUZ_E03370, EUGRSUZ_D02626
Mixed, incl. Vitamin B6 metabolism, and Thiamine metabolic process: EUGRSUZ_K00046, EUGRSUZ_K01493, EUGRSUZ_K01673, EUGRSUZ_K02598, EUGRSUZ_K02589, EUGRSUZ_K02596, EUGRSUZ_K02981, EUGRSUZ_J00215, EUGRSUZ_H01156, EUGRSUZ_H02870, EUGRSUZ_H03901, EUGRSUZ_H03898, EUGRSUZ_H04213, EUGRSUZ_H04651, EUGRSUZ_G00559, EUGRSUZ_F02818, EUGRSUZ_F03120, EUGRSUZ_F03096, EUGRSUZ_F03119, EUGRSUZ_F03024, THI1, EUGRSUZ_E02473, EUGRSUZ_E02819, EUGRSUZ_E04118, EUGRSUZ_D02387, EUGRSUZ_C00640, EUGRSUZ_C03661, EUGRSUZ_C03691, EUGRSUZ_C03922, EUGRSUZ_B02251, EUGRSUZ_B02273, EUGRSUZ_B02489, EUGRSUZ_B02816, EUGRSUZ_B02812, EUGRSUZ_B03368, EUGRSUZ_A00353, EUGRSUZ_A01423, EUGRSUZ_A01666
Vitamin B6 metabolism, and Thiamine metabolic process: EUGRSUZ_K01493, EUGRSUZ_K01673, EUGRSUZ_K02981, EUGRSUZ_J00215, EUGRSUZ_H01156, EUGRSUZ_H02870, EUGRSUZ_H03901, EUGRSUZ_H03898, EUGRSUZ_H04213, EUGRSUZ_H04651, EUGRSUZ_G00559, EUGRSUZ_F02818, EUGRSUZ_F03120, EUGRSUZ_F03119, EUGRSUZ_F03024, THI1, EUGRSUZ_E02819, EUGRSUZ_E04118, EUGRSUZ_D02387, EUGRSUZ_C00640, EUGRSUZ_C03661, EUGRSUZ_B02251, EUGRSUZ_B02273, EUGRSUZ_B02489, EUGRSUZ_B02816, EUGRSUZ_B02812, EUGRSUZ_A00353, EUGRSUZ_A01423, EUGRSUZ_A01666
Vitamin B6 metabolism: EUGRSUZ_K02981, EUGRSUZ_F02818, EUGRSUZ_F03120, EUGRSUZ_F03119, EUGRSUZ_F03024, EUGRSUZ_D02387, EUGRSUZ_C00640, EUGRSUZ_C03661, EUGRSUZ_B02251, EUGRSUZ_B02489, EUGRSUZ_A01423
Pyridoxine metabolic process: EUGRSUZ_K02981, EUGRSUZ_F02818, EUGRSUZ_F03024, EUGRSUZ_D02387, EUGRSUZ_B02251, EUGRSUZ_B02489
Thiamine metabolic process: EUGRSUZ_H01156, EUGRSUZ_H02870, EUGRSUZ_H04213, EUGRSUZ_H04651, EUGRSUZ_G00559, THI1, EUGRSUZ_E02819, EUGRSUZ_E04118, EUGRSUZ_B02273, EUGRSUZ_A00353, EUGRSUZ_A01666
Thiamine diphosphate metabolic process: EUGRSUZ_H02870, EUGRSUZ_G00559, EUGRSUZ_E04118, EUGRSUZ_B02273, EUGRSUZ_A00353
IAA-amino acid hydrolase ILR1-like: EUGRSUZ_K00046, EUGRSUZ_K02598, EUGRSUZ_K02589, EUGRSUZ_E02473, EUGRSUZ_B03368
Endoribonuclease complex, and tRNA 5-leader removal: EUGRSUZ_L02508, EUGRSUZ_K00059, EUGRSUZ_K00052, EUGRSUZ_K00477, EUGRSUZ_K00475, EUGRSUZ_K03602, EUGRSUZ_J00478, EUGRSUZ_J01130, EUGRSUZ_H00022, EUGRSUZ_H00805, EUGRSUZ_H01410, EUGRSUZ_H02606, EUGRSUZ_H04315, EUGRSUZ_F01173, EUGRSUZ_F01689, EUGRSUZ_F01691, EUGRSUZ_F03545, EUGRSUZ_F03719, EUGRSUZ_F03720, EUGRSUZ_E01365, EUGRSUZ_D00282, EUGRSUZ_D00951, EUGRSUZ_D02543, EUGRSUZ_C01260, EUGRSUZ_B00934, EUGRSUZ_B01123, EUGRSUZ_B02734, EUGRSUZ_A01855, EUGRSUZ_A02319, EUGRSUZ_A02317, EUGRSUZ_A02322, EUGRSUZ_A02758
Endoribonuclease complex, and Protein-only RNase P, C-terminal: EUGRSUZ_L02508, EUGRSUZ_K00059, EUGRSUZ_K00052, EUGRSUZ_K00477, EUGRSUZ_K00475, EUGRSUZ_K03602, EUGRSUZ_J00478, EUGRSUZ_J01130, EUGRSUZ_H00022, EUGRSUZ_H00805, EUGRSUZ_H01410, EUGRSUZ_H02606, EUGRSUZ_H04315, EUGRSUZ_F01173, EUGRSUZ_F01689, EUGRSUZ_F03545, EUGRSUZ_F03720, EUGRSUZ_E01365, EUGRSUZ_D00282, EUGRSUZ_D02543, EUGRSUZ_C01260, EUGRSUZ_B02734, EUGRSUZ_A01855, EUGRSUZ_A02319, EUGRSUZ_A02317, EUGRSUZ_A02322, EUGRSUZ_A02758
Endoribonuclease complex, and Protein-only RNase P, C-terminal: EUGRSUZ_L02508, EUGRSUZ_K00059, EUGRSUZ_K00052, EUGRSUZ_K00477, EUGRSUZ_K00475, EUGRSUZ_J00478, EUGRSUZ_J01130, EUGRSUZ_H00022, EUGRSUZ_H01410, EUGRSUZ_F03545, EUGRSUZ_E01365, EUGRSUZ_D00282, EUGRSUZ_D02543, EUGRSUZ_C01260, EUGRSUZ_B02734, EUGRSUZ_A02319, EUGRSUZ_A02317, EUGRSUZ_A02322, EUGRSUZ_A02758
Ribonuclease P activity, and Polymerase/histidinol phosphatase-like: EUGRSUZ_L02508, EUGRSUZ_K00477, EUGRSUZ_K00475, EUGRSUZ_J00478, EUGRSUZ_H00022, EUGRSUZ_H01410, EUGRSUZ_F03545, EUGRSUZ_E01365, EUGRSUZ_D00282, EUGRSUZ_D02543, EUGRSUZ_C01260, EUGRSUZ_A02758
Ribonuclease P activity: EUGRSUZ_L02508, EUGRSUZ_K00477, EUGRSUZ_K00475, EUGRSUZ_J00478, EUGRSUZ_H00022, EUGRSUZ_C01260
Ribonuclease MRP complex, and Polymerase/histidinol phosphatase-like: EUGRSUZ_H01410, EUGRSUZ_F03545, EUGRSUZ_E01365, EUGRSUZ_D00282, EUGRSUZ_A02758
tRNA-intron endonuclease complex: EUGRSUZ_J01130, EUGRSUZ_B02734, EUGRSUZ_A02319, EUGRSUZ_A02317, EUGRSUZ_A02322
Alba, and Nucleic acid-binding, OB-fold: EUGRSUZ_K03602, EUGRSUZ_H00805, EUGRSUZ_H02606, EUGRSUZ_H04315, EUGRSUZ_F01173, EUGRSUZ_F01689, EUGRSUZ_F03720, EUGRSUZ_A01855
SAGA-type complex, and Aluminum-activated malate transporter: EUGRSUZ_L01484, EUGRSUZ_L01785, EUGRSUZ_K02622, EUGRSUZ_K03316, EUGRSUZ_K03317, EUGRSUZ_J00566, EUGRSUZ_J00567, EUGRSUZ_J00562, EUGRSUZ_J00563, EUGRSUZ_J01267, EUGRSUZ_J02260, EUGRSUZ_I00408, EUGRSUZ_I01076, EUGRSUZ_I01648, EUGRSUZ_H01529, EUGRSUZ_H01530, EUGRSUZ_H01488, EUGRSUZ_H02447, EUGRSUZ_F00639, EUGRSUZ_F03993, EUGRSUZ_E00035, EUGRSUZ_E00300, EUGRSUZ_E00296, EUGRSUZ_E03886, EUGRSUZ_D01721, EUGRSUZ_D02032, EUGRSUZ_C00512, EUGRSUZ_C00299, EUGRSUZ_C00319, A0A059CLI0, EUGRSUZ_C00496, EUGRSUZ_C00509, EUGRSUZ_C00331, A0A059CME1, EUGRSUZ_C02026, EUGRSUZ_C04008, EUGRSUZ_C04038, EUGRSUZ_B00392, EUGRSUZ_B01264, A0A059D2F1, A0A059D2U4, A0A059D3A9, EUGRSUZ_B02240, EUGRSUZ_B02232, EUGRSUZ_B03445, EUGRSUZ_B03444, EUGRSUZ_A01029, EUGRSUZ_A01900
SAGA-type complex, and Aluminum-activated malate transporter: EUGRSUZ_L01484, EUGRSUZ_L01785, EUGRSUZ_K03316, EUGRSUZ_K03317, EUGRSUZ_J00566, EUGRSUZ_J00567, EUGRSUZ_J00562, EUGRSUZ_J00563, EUGRSUZ_J01267, EUGRSUZ_J02260, EUGRSUZ_I00408, EUGRSUZ_I01076, EUGRSUZ_I01648, EUGRSUZ_H01529, EUGRSUZ_H01530, EUGRSUZ_H01488, EUGRSUZ_H02447, EUGRSUZ_F03993, EUGRSUZ_E00035, EUGRSUZ_E00300, EUGRSUZ_E00296, EUGRSUZ_E03886, EUGRSUZ_C00512, EUGRSUZ_C00299, EUGRSUZ_C00319, A0A059CLI0, EUGRSUZ_C00496, EUGRSUZ_C00509, EUGRSUZ_C00331, A0A059CME1, EUGRSUZ_C02026, EUGRSUZ_C04008, EUGRSUZ_C04038, EUGRSUZ_B00392, EUGRSUZ_B01264, A0A059D2F1, A0A059D2U4, A0A059D3A9, EUGRSUZ_B02232, EUGRSUZ_B03445, EUGRSUZ_B03444, EUGRSUZ_A01029, EUGRSUZ_A01900
SAGA-type complex, and Aluminum-activated malate transporter: EUGRSUZ_L01785, EUGRSUZ_K03316, EUGRSUZ_K03317, EUGRSUZ_J00566, EUGRSUZ_J00567, EUGRSUZ_J00562, EUGRSUZ_J00563, EUGRSUZ_J01267, EUGRSUZ_J02260, EUGRSUZ_I01076, EUGRSUZ_I01648, EUGRSUZ_H01529, EUGRSUZ_H01530, EUGRSUZ_H01488, EUGRSUZ_H02447, EUGRSUZ_F03993, EUGRSUZ_E00300, EUGRSUZ_E00296, EUGRSUZ_E03886, EUGRSUZ_C00512, EUGRSUZ_C00299, EUGRSUZ_C00319, A0A059CLI0, EUGRSUZ_C00496, EUGRSUZ_C00509, EUGRSUZ_C00331, A0A059CME1, EUGRSUZ_C02026, EUGRSUZ_C04008, EUGRSUZ_C04038, EUGRSUZ_B00392, EUGRSUZ_B01264, EUGRSUZ_B02232, EUGRSUZ_B03445, EUGRSUZ_B03444, EUGRSUZ_A01029
SAGA-type complex, and Aluminum-activated malate transporter: EUGRSUZ_L01785, EUGRSUZ_K03316, EUGRSUZ_K03317, EUGRSUZ_J00566, EUGRSUZ_J00567, EUGRSUZ_J00562, EUGRSUZ_J00563, EUGRSUZ_J01267, EUGRSUZ_J02260, EUGRSUZ_I01648, EUGRSUZ_H01529, EUGRSUZ_H01488, EUGRSUZ_H02447, EUGRSUZ_E00300, EUGRSUZ_E00296, EUGRSUZ_E03886, EUGRSUZ_C00512, EUGRSUZ_C00299, EUGRSUZ_C00319, A0A059CLI0, EUGRSUZ_C00496, EUGRSUZ_C00509, EUGRSUZ_C00331, A0A059CME1, EUGRSUZ_C04038, EUGRSUZ_B00392, EUGRSUZ_B02232, EUGRSUZ_B03445, EUGRSUZ_B03444, EUGRSUZ_A01029
SAGA-type complex, and Transcriptional adaptor 2: EUGRSUZ_K03316, EUGRSUZ_K03317, EUGRSUZ_J00566, EUGRSUZ_J00567, EUGRSUZ_J00562, EUGRSUZ_J01267, EUGRSUZ_J02260, EUGRSUZ_I01648, EUGRSUZ_H02447, EUGRSUZ_E00296, EUGRSUZ_E03886, EUGRSUZ_C00512, EUGRSUZ_C00299, EUGRSUZ_C00319, A0A059CLI0, EUGRSUZ_C00496, EUGRSUZ_C00509, EUGRSUZ_C00331, A0A059CME1, EUGRSUZ_C04038, EUGRSUZ_B00392, EUGRSUZ_B02232, EUGRSUZ_B03445, EUGRSUZ_B03444, EUGRSUZ_A01029
SAGA-type complex, and Transcriptional adaptor 2: EUGRSUZ_K03316, EUGRSUZ_K03317, EUGRSUZ_J01267, EUGRSUZ_J02260, EUGRSUZ_I01648, EUGRSUZ_H02447, EUGRSUZ_E03886, EUGRSUZ_C00512, EUGRSUZ_C00319, A0A059CLI0, EUGRSUZ_C00496, EUGRSUZ_C00509, EUGRSUZ_C00331, A0A059CME1, EUGRSUZ_C04038, EUGRSUZ_B00392, EUGRSUZ_B02232, EUGRSUZ_B03445, EUGRSUZ_B03444, EUGRSUZ_A01029
SAGA-type complex, and Transcriptional adaptor 2: EUGRSUZ_K03316, EUGRSUZ_K03317, EUGRSUZ_J01267, EUGRSUZ_J02260, EUGRSUZ_I01648, EUGRSUZ_H02447, EUGRSUZ_E03886, EUGRSUZ_C00509, EUGRSUZ_C00331, EUGRSUZ_C04038, EUGRSUZ_B00392, EUGRSUZ_B02232, EUGRSUZ_B03445, EUGRSUZ_B03444, EUGRSUZ_A01029
Mixed, incl. DUBm complex, and Transcriptional adaptor 2: EUGRSUZ_K03317, EUGRSUZ_J01267, EUGRSUZ_J02260, EUGRSUZ_I01648, EUGRSUZ_E03886, EUGRSUZ_C04038, EUGRSUZ_B00392, EUGRSUZ_B02232, EUGRSUZ_B03444, EUGRSUZ_A01029
DUBm complex, and Transcriptional adaptor 2: EUGRSUZ_J01267, EUGRSUZ_J02260, EUGRSUZ_I01648, EUGRSUZ_E03886, EUGRSUZ_B02232
Transcriptional regulator of RNA polII, SAGA, subunit: EUGRSUZ_I01076, EUGRSUZ_F03993, EUGRSUZ_C02026, EUGRSUZ_C04008, EUGRSUZ_B01264
Mon2, C-terminal, and Mon2/Sec7/BIG1-like, HDS: EUGRSUZ_L01484, EUGRSUZ_E00035, A0A059D2F1, A0A059D2U4, A0A059D3A9
Oxylipin biosynthesis, and alpha-Linolenic acid metabolism: EUGRSUZ_L01891, EUGRSUZ_L01433, EUGRSUZ_K00776, EUGRSUZ_K01755, EUGRSUZ_J00821, EUGRSUZ_J00832, EUGRSUZ_J00819, A0A059AC59, EUGRSUZ_J00825, EUGRSUZ_J00824, EUGRSUZ_J02807, EUGRSUZ_H00713, EUGRSUZ_H03535, EUGRSUZ_H04499, EUGRSUZ_H04496, EUGRSUZ_H04500, A0A059B7C2, EUGRSUZ_H04495, EUGRSUZ_G00493, EUGRSUZ_G00501, EUGRSUZ_G00497, EUGRSUZ_F01505, EUGRSUZ_F02479
Lipoxygenase, iron binding site, and alpha-Linolenic acid metabolism: EUGRSUZ_L01433, EUGRSUZ_K01755, EUGRSUZ_J00821, EUGRSUZ_J00832, EUGRSUZ_J00819, A0A059AC59, EUGRSUZ_J02807, EUGRSUZ_H00713, EUGRSUZ_H04496, A0A059B7C2, EUGRSUZ_H04495, EUGRSUZ_G00493, EUGRSUZ_G00501, EUGRSUZ_G00497, EUGRSUZ_F01505, EUGRSUZ_F02479
Lipoxygenase, iron binding site: EUGRSUZ_L01433, EUGRSUZ_J00821, EUGRSUZ_J00819, A0A059AC59, A0A059B7C2, EUGRSUZ_H04495
alpha-Linolenic acid metabolism: EUGRSUZ_J02807, EUGRSUZ_G00501, EUGRSUZ_G00497, EUGRSUZ_F01505, EUGRSUZ_F02479
Plant lipoxygenase, PLAT/LH2 domain: EUGRSUZ_K00776, EUGRSUZ_J00825, EUGRSUZ_J00824, EUGRSUZ_H03535, EUGRSUZ_H04500
Mixed, incl. Protein DA1, and Stigma-specific protein Stig1: EUGRSUZ_L01304, A0A059A174, EUGRSUZ_K01287, EUGRSUZ_K01523, EUGRSUZ_J01549, EUGRSUZ_I00203, EUGRSUZ_I00204, EUGRSUZ_I00980, EUGRSUZ_I02142, EUGRSUZ_H00461, EUGRSUZ_H01069, EUGRSUZ_H01562, EUGRSUZ_H03933, EUGRSUZ_H04967, EUGRSUZ_H04968, EUGRSUZ_H04966, EUGRSUZ_G01233, EUGRSUZ_G02075, EUGRSUZ_G02993, EUGRSUZ_F00642, EUGRSUZ_F00644, EUGRSUZ_F00712, EUGRSUZ_F00736, EUGRSUZ_F01147, EUGRSUZ_F01528, EUGRSUZ_F03647, EUGRSUZ_E00225, EUGRSUZ_E04009, EUGRSUZ_E04008, EUGRSUZ_E04007, EUGRSUZ_E04321, EUGRSUZ_D02229, EUGRSUZ_C00184, EUGRSUZ_C00178, EUGRSUZ_C00182, EUGRSUZ_C00180, EUGRSUZ_C04239, A0A059DBW0, EUGRSUZ_A00725, EUGRSUZ_A01856, EUGRSUZ_A01733
